Pathway: Teichoic acid biosynthesis - Desulfomicrobium baculatum
KEGG pathway dba00552
Organism: Desulfomicrobium baculatum (Prokaryotes > Bacteria > Thermodesulfobacteriota > Desulfomicrobium)
Derived from the reference map by orthology, which does not show that the pathway is active here.
Class: Metabolism > Glycan biosynthesis and metabolism

Teichoic acids (TAs) are a class of cell surface glycopolymers found in the cell wall of Gram-positive bacteria. They are anionic polymers consisting of glycerol phosphate (GroP) or ribitol phosphate (RboP) repeat units linked by phosphodiester bonds. There are two types of teichoic acids: wall teichoic acid (WTA), which is attached to peptidoglycan by a disaccharide linkage unit, and lipoteichoic acid (LTA), which is attached to the plasma membrane by the Glc-DAG anchor. The repat units of both WTA and LTA may further be modified by glycosyl residues and/or D-alanine esters, generating structural variations.

Reactions
- di-trans,poly-cis-Undecaprenyl diphosphate => di-trans,poly-cis-Undecaprenyl phosphate. di-trans,poly-cis-Undecaprenyl diphosphate + H2O <=> di-trans,poly-cis-Undecaprenyl phosphate + Orthophosphate (R05627, EC 3.6.1.27). Catalysed by undecaprenyl-diphosphatase: Dbac_1616.
- N-Acetyl-alpha-D-glucosaminyl-diphospho-ditrans,octacis-undecaprenol + UDP-N-acetyl-D-mannosamine => N-Acetyl-beta-D-mannosaminyl-(1->4)-N-acetyl-alpha-D-glucosaminyl-diphospho-ditrans,octacis-undecaprenol. UDP-N-acetyl-D-mannosamine + N-Acetyl-alpha-D-glucosaminyl-diphospho-ditrans,octacis-undecaprenol <=> N-Acetyl-beta-D-mannosaminyl-(1->4)-N-acetyl-alpha-D-glucosaminyl-diphospho-ditrans,octacis-undecaprenol + UDP (R06129, EC 2.4.1.187). Catalysed by N-acetylglucosaminyldiphosphoundecaprenol N-acetyl-beta-D-mannosaminyltransferase: Dbac_3294, Dbac_1003.
